Pathway: Monobactam biosynthesis - Rhodococcus opacus PD630
KEGG pathway roa00261
Organism: Rhodococcus opacus PD630 (Prokaryotes > Bacteria > Actinomycetota > Rhodococcus)
Derived from the reference map by orthology, which does not show that the pathway is active here.
Class: Metabolism > Biosynthesis of other secondary metabolites

Monobactams are beta-lactam antibiotics containing a monocyclic beta-lactam nucleus, which is structurally different from penicillin and cephalosporin core structures with another fused ring. This diagram shows biosynthesis of nocardicin A, a naturally occurring monobactam, via the pentapeptide formed by condensation of L-4-hydroxyphenylglycine (L-pHPG), L-arginine and L-serine. Other naturally occurring monobactams are also shown but the biosynthetic pathway is not yet fully characterized. Sulfazecin and other 3-aminomonobactamic acid derivatives are derived from serine or threonine, and tabtoxinine-beta-lactam is a phytotoxin. Aztreonam, a synthetic monobactam originally isolated as SQ 26,180 from Chromobacterium violaceum, is the first clinically used monobactam.

[Reactions]
* L-4-Hydroxyphenylglycine + L-Arginine + L-Serine => Nocardicin G. 5 ATP + 3 L-4-Hydroxyphenylglycine + L-Arginine + L-Serine + H2O <=> 5 AMP + 5 Diphosphate + Nocardicin G + L-4-Hydroxyphenylglycyl-L-arginine (R10880). Catalysed by MbtH protein: Pd630_LPD01223.
* L-Aspartate => 4-Phospho-L-aspartate. ATP + L-Aspartate <=> ADP + 4-Phospho-L-aspartate (R00480, EC 2.7.2.4). Catalysed by aspartate kinase: Pd630_LPD00737.
* Sulfate => Adenylyl sulfate. ATP + Sulfate <=> Diphosphate + Adenylyl sulfate (R00529, EC 2.7.7.4). Catalysed by bifunctional enzyme CysN/CysC: Pd630_LPD05368, Pd630_LPD05650; sulfate adenylyltransferase subunit 1: Pd630_LPD05356; sulfate adenylyltransferase subunit 2: Pd630_LPD05355, Pd630_LPD05367, Pd630_LPD05651.
* Pyruvate + L-Aspartate 4-semialdehyde => (2S,4S)-4-Hydroxy-2,3,4,5-tetrahydrodipicolinate. L-Aspartate 4-semialdehyde + Pyruvate <=> (2S,4S)-4-Hydroxy-2,3,4,5-tetrahydrodipicolinate + H2O (R10147, EC 4.3.3.7). Catalysed by 4-hydroxy-tetrahydrodipicolinate synthase: Pd630_LPD01019, Pd630_LPD01814, Pd630_LPD03366, Pd630_LPD03675, Pd630_LPD04835, Pd630_LPD07045, Pd630_LPD07128.
* (2S,4S)-4-Hydroxy-2,3,4,5-tetrahydrodipicolinate => 2,3,4,5-Tetrahydrodipicolinate. 2,3,4,5-Tetrahydrodipicolinate + NAD+ + H2O <=> (2S,4S)-4-Hydroxy-2,3,4,5-tetrahydrodipicolinate + NADH + H+ (R04198, EC 1.17.1.8). Catalysed by 4-hydroxy-tetrahydrodipicolinate reductase: Pd630_LPD03358.
* (2S,4S)-4-Hydroxy-2,3,4,5-tetrahydrodipicolinate => 2,3,4,5-Tetrahydrodipicolinate. 2,3,4,5-Tetrahydrodipicolinate + NADP+ + H2O <=> (2S,4S)-4-Hydroxy-2,3,4,5-tetrahydrodipicolinate + NADPH + H+ (R04199, EC 1.17.1.8). Catalysed by 4-hydroxy-tetrahydrodipicolinate reductase: Pd630_LPD03358.

[Other genes on the map]
* Pd630_LPD00738: Aspartate-semialdehyde dehydrogenase [K00133; EC 1.2.1.11]

[Compounds on the reference map, across all species]
S-Adenosyl-L-methionine; Pyruvate; L-Aspartate; Sulfate; L-Arginine; L-Serine; L-Tyrosine; L-Threonine; Adenylyl sulfate; L-Aspartate 4-semialdehyde; Isonocardicin A; 3-(4-Hydroxyphenyl)pyruvate; Nocardicin E; Nocardicin A; 4-Phospho-L-aspartate; (S)-4-Hydroxymandelate; 4-Hydroxyphenylglyoxylate; 2,3,4,5-Tetrahydrodipicolinate; N-Acetyl-L-2-amino-6-oxopimelate; L-4-Hydroxyphenylglycine; SQ 26180; Nocardicin C; Isonocardicin C; Nocardicin G; (2S,4S)-4-Hydroxy-2,3,4,5-tetrahydrodipicolinate; C20911; C20912; C20913; C20914; C20915; C20916; Tabtoxin; Tabtoxinine-beta-lactam; Isotabtoxin; Tabtoxinine-delta-lactam; N1-Acetyl-tabtoxinine-beta-lactam; Sulfazecin; MM 42842; 3alpha-Hydroxy-3-aminoacylmonobactamic acid

[Related pathways]
* Alanine, aspartate and glutamate metabolism; Glycine, serine and threonine metabolism; Lysine biosynthesis; Phenylalanine, tyrosine and tryptophan biosynthesis
